One subsystem of AGORA2 Campylobacter jejuni subsp jejuni 414, a genome-scale metabolic model of Campylobacter jejuni subsp jejuni 414, version 2.01: 7 reactions and 8 genes.

- D-Fructose 6-phosphate + L-glutamine => D-Glucosamine 6-phosphate + L-glutamate in the cytosol. Glutamine-Fructose-6-Phosphate Transaminase (EC 2.6.1.16), encoded by Campylobacter_jejuni_subsp_jejuni_414__.RAST.CDS.1486. MetaNetX MNXR100107.
- N-Acetyl-D-glucosamine 1-phosphate + H+ + UTP => Diphosphate + UDP-N-acetyl-alpha-D-glucosamine(2-) in the cytosol. UDP-N-Acetylglucosamine Diphosphorylase (EC 2.7.7.23), encoded by Campylobacter_jejuni_subsp_jejuni_414__.RAST.CDS.869 and Campylobacter_jejuni_subsp_jejuni_414__.RAST.CDS.869. MetaNetX MNXR105033.
- UDP-N-acetyl-alpha-D-glucosamine(2-) <=> UDP-N-acetyl-D-mannosamine in the cytosol. UDP-N-acetylglucosamine 2-epimerase (EC 5.1.3.14), encoded by Campylobacter_jejuni_subsp_jejuni_414__.RAST.CDS.1444. MetaNetX MNXR55976.
- H2O + UDP-N-acetyl-alpha-D-glucosamine(2-) <=> N-acetyl-D-mannosamine + H+ + UDP in the cytosol. UDP-N-acetyl-D-glucosamine 2-epimerase (Hydrolysis) (EC 3.2.1.183, 5.1.3.14, 5.1.3.7), encoded by Campylobacter_jejuni_subsp_jejuni_414__.RAST.CDS.1444. KEGG R00414; MetaNetX MNXR105025.
- UDP-N-acetyl-alpha-D-glucosamine(2-) <=> UDP-N-acetyl-D-galactosamine(2-) in the cytosol. UDP-N-Acetylglucosamine 4-Epimerase (EC 5.1.3.7), encoded by Campylobacter_jejuni_subsp_jejuni_414__.RAST.CDS.1186 or Campylobacter_jejuni_subsp_jejuni_414__.RAST.CDS.1536 or Campylobacter_jejuni_subsp_jejuni_414__.RAST.CDS.1438. MetaNetX MNXR55978.
- (R)-3-Hydroxytetradecanoyl-[acyl-carrier protein] + UDP-N-acetyl-alpha-D-glucosamine(2-) <=> acyl carrier protein + UDP-3-O-(3-hydroxytetradecanoyl)-N-acetylglucosamine in the cytosol. UDP-N-acetylglucosamine acyltransferase (EC 2.3.1.129), encoded by Campylobacter_jejuni_subsp_jejuni_414__.RAST.CDS.229. MetaNetX MNXR38095.
- Phosphoenolpyruvate + UDP-N-acetyl-alpha-D-glucosamine(2-) <=> phosphate + UDP-N-acetyl-3-O-(1-carboxyvinyl)-D-glucosamine in the cytosol. UDP-N-acetylglucosamine 1-carboxyvinyltransferase (EC 2.5.1.7), encoded by Campylobacter_jejuni_subsp_jejuni_414__.RAST.CDS.910. MetaNetX MNXR55980.

Subsystem: Aminosugar metabolism